Organism: Aspergillus novofumigatus IBT 16806. Proteins placed by automatic annotation (unreviewed entries).

Member: gluconokinase (EC 2.7.1.12). Genes: P174DRAFT_408244 (A0A2I1C4L2)
  D-gluconate + ATP = 6-phospho-D-gluconate + ADP + H(+) [RHEA:19433]

Pathway: D-gluconate degradation (carbohydrate acid metabolism) in Aspergillus novofumigatus IBT 16806.
